AGORA2 Bradyrhizobium elkanii USDA 76: Vitamin B6 metabolism
Organism: Bradyrhizobium elkanii USDA 76
16 reactions and 30 genes.

1. 2-(Acetamidomethylene)succinate amidohydrolase (deaminating,decarboxylating)
   2-(Acetamidomethylene)succinate + 2 H2O + H+ → Acetate + CO2 + Ammonium + Succinic semialdehyde  (cytosol)
   Genes: g.32186.CDS.6894

2. Erythrose 4-phosphate dehydrogenase, EC 1.2.1.72
   D-Erythrose 4-phosphate + H2O + NAD+ ⇌ 4-Phospho-D-erythronate + 2 H+ + NADH  (cytosol)
   Genes: 398525.3.2552.peg

3. Erythronate 4-phosphate (4per) dehydrogenase, EC 1.1.1.290
   4-Phospho-D-erythronate + NAD+ ⇌ H+ + NADH + 2-Oxo-3-hydroxy-4-phosphobutanoate  (cytosol)
   Genes: 398525.3.2571_4.peg or 398525.3.3613_4.peg or 398525.3.4050_4.peg or 398525.3.4388_4.peg or 398525.3.5533_4.peg or 398525.3.6323_4.peg or 398525.3.7494_4.peg or 398525.3.7833_4.peg or 398525.3.8155_4.peg or 398525.3.8273_4.peg or 398525.3.8335_4.peg or 398525.3.8744_4.peg or 398525.3.8762_4.peg or 398525.3.980_4.peg

4. O-Phospho-4-hydroxy-L-threonine:2-oxoglutarate aminotransferase, EC 2.6.1.52
   L-glutamate + 2-Oxo-3-hydroxy-4-phosphobutanoate ⇌ 2-Oxoglutarate + O-Phospho-4-hydroxy-L-threonine  (cytosol)
   Genes: 398525.3.8763.peg

5. 4-Hydroxy-L-threonine synthase, EC 4.2.3.1
   H2O + O-Phospho-4-hydroxy-L-threonine → 4-Hydroxy-L-threonine + phosphate  (cytosol)
   Genes: g.32186.CDS.5426 or g.32186.CDS.414 or g.32186.CDS.1701

6. Pyridoxine 5-phosphate synthase, EC 2.6.99.2
   1-deoxy-D-xylulose 5-phosphate + NAD+ + O-Phospho-4-hydroxy-L-threonine → CO2 + 2 H2O + H+ + NADH + Pyridoxine 5-phosphate + phosphate  (cytosol)
   Genes: 398525.3.peg.6023

7. Pyridoxine 5-Phosphate Oxidase, EC 1.4.3.5
   O2 + Pyridoxine 5-phosphate → Hydrogen peroxide + Pyridoxal 5-phosphate  (cytosol)
   Genes: 398525.3.3724.peg

8. Pyridoxal 5-Phosphate Phosphatase, EC 3.1.3.74
   H2O + Pyridoxal 5-phosphate → phosphate + Pyridoxal  (cytosol)
   Genes: 398525.3.2066_15.peg

9. Pyridoxal Kinase, EC 2.7.1.35
   ATP + Pyridoxal → ADP + H+ + Pyridoxal 5-phosphate  (cytosol)
   Genes: 398525.3.5190_11.peg

10. pyridoxine 5-phosphate oxidase (anaerboic, EC 1.4.3.5
   NAD+ + Pyridoxine 5-phosphate → H+ + NADH + Pyridoxal 5-phosphate  (cytosol)
   Genes: 398525.3.peg.3724

11. NAD-dependent threonine 4-phosphate dehydrogenase, EC 1.1.1.262
   NAD+ + O-Phospho-4-hydroxy-L-threonine ⇌ 2-Amino-3-oxo-4-phosphonooxybutyrate + H+ + NADH  (cytosol)
   Genes: 398525.3.5089_6.peg

12. 4-hydroxythreonine-4-phosphate dehydrogenase, EC 1.1.1.262
   2-Amino-3-oxo-4-phosphonooxybutyrate + H+ → 3-Amino-2-oxopropyl phosphate + CO2  (cytosol)
   Genes: g.32186.CDS.5701

13. pyridoxine 5-phosphate synthase, EC 2.6.99.2
   3-Amino-2-oxopropyl phosphate + 1-deoxy-D-xylulose 5-phosphate → 2 H2O + H+ + Pyridoxine 5-phosphate + phosphate  (cytosol)
   Genes: 398525.3.6023.peg

14. Pyridoxamine Kinase, EC 2.7.1.35
   ATP + Pyridoxamine → ADP + H+ + Pyridoxamine 5-phosphate  (cytosol)
   Genes: g.32186.CDS.5872 or g.32186.CDS.2843

15. Pyridoxamine 5-Phosphate Oxidase, EC 1.4.3.5
   H2O + O2 + Pyridoxamine 5-phosphate → Hydrogen peroxide + Ammonium + Pyridoxal 5-phosphate  (cytosol)
   Genes: 398525.3.peg.3724

16. Pyridoxine Kinase, EC 2.7.1.35
   ATP + Pyridoxine → ADP + H+ + Pyridoxine 5-phosphate  (cytosol)
   Genes: g.32186.CDS.5872 or g.32186.CDS.2843